IMP biosynthesis via salvage pathway in Urocitellus parryii

Class: Purine metabolism. Proteins placed by automatic annotation (unreviewed entries).

Sub-pathway: IMP from AMP
Step 1 of 1: AMP deaminase (EC 3.5.4.6). Genes: AMPD2 (A0A8D2HYK1), AMPD3 (A0A8D2HZ36), AMPD1 (A0A8D2IHH4)
  AMP + H2O + H(+) = IMP + NH4(+) [RHEA:14777]

Sub-pathway: IMP from hypoxanthine
Step 1 of 1: hypoxanthine phosphoribosyltransferase (EC 2.4.2.8). Genes: PRTFDC1 (A0A8D2IGW4)
  IMP + diphosphate = hypoxanthine + 5-phospho-alpha-D-ribose 1-diphosphate [RHEA:17973]
Step 1 of 1: hypoxanthine phosphoribosyltransferase (EC 2.4.2.8). Genes: HPRT1 (A0A8D2I4Q7)
  IMP + diphosphate = hypoxanthine + 5-phospho-alpha-D-ribose 1-diphosphate [RHEA:17973]
  GMP + diphosphate = guanine + 5-phospho-alpha-D-ribose 1-diphosphate [RHEA:25424]
Step 1 of 1: hypoxanthine phosphoribosyltransferase (EC 2.4.2.8). Genes: HPRT1 (A0A8D2ICN2)
  GMP + diphosphate = guanine + 5-phospho-alpha-D-ribose 1-diphosphate [RHEA:25424]
  IMP + diphosphate = hypoxanthine + 5-phospho-alpha-D-ribose 1-diphosphate [RHEA:17973]
